# alpha-Linolenic acid metabolism - Shewanella psychrophila
KEGG pathway spsw00592
Organism: Shewanella psychrophila (Prokaryotes > Bacteria > other Gammaproteobacteria > Shewanella)
The steps and any description are KEGG's general ones. This genome's genes are matched to them by orthology.
Class: Metabolism > Lipid metabolism

Reactions
3-Oxo-OPC8-CoA => OPC6-CoA. OPC6-CoA + Acetyl-CoA <=> CoA + 3-Oxo-OPC8-CoA (R07891, EC 2.3.1.16). Catalysed by acetyl-CoA acyltransferase: Sps_00055, Sps_01793.
3-Oxo-OPC6-CoA => OPC4-CoA. OPC4-CoA + Acetyl-CoA <=> CoA + 3-Oxo-OPC6-CoA (R07895, EC 2.3.1.16). Catalysed by acetyl-CoA acyltransferase: Sps_00055, Sps_01793.
3-Oxo-OPC4-CoA => (+)-7-Isojasmonic acid CoA. (+)-7-Isojasmonic acid CoA + Acetyl-CoA <=> CoA + 3-Oxo-OPC4-CoA (R07899, EC 2.3.1.16). Catalysed by acetyl-CoA acyltransferase: Sps_00055, Sps_01793.
Phosphatidylcholine => (9Z,12Z,15Z)-Octadecatrienoic acid. Phosphatidylcholine + H2O <=> 1-Acyl-sn-glycero-3-phosphocholine + (9Z,12Z,15Z)-Octadecatrienoic acid (R07859, EC 3.1.1.4). Catalysed by phospholipase A1/A2: Sps_04564.
Phosphatidylcholine => (9Z,12Z,15Z)-Octadecatrienoic acid. Phosphatidylcholine + H2O <=> 2-Acyl-sn-glycero-3-phosphocholine + (9Z,12Z,15Z)-Octadecatrienoic acid (R07860, EC 3.1.1.32). Catalysed by phospholipase A1/A2: Sps_04564.
